A KEGG organism pathway
Organism: Rhinopithecus roxellana (golden snub-nosed monkey) (Eukaryotes > Animals > Mammals > Primates)
Projected from a reference pathway through KEGG orthologs, so not all of it need apply to this organism.

Reaction sequence 1
1) Acetyl-CoA + Oxaloacetate <=> Citrate. Citrate + CoA <=> Acetyl-CoA + H2O + Oxaloacetate (R00351, EC 2.3.3.1). Catalysed by citrate synthase: CS (104673680).
2) Citrate <=> Isocitrate. Citrate <=> cis-Aconitate + H2O (R01325, EC 4.2.1.3). Catalysed by aconitate hydratase: ACO1 (104655061), ACO2 (104672226). Then: Isocitrate <=> cis-Aconitate + H2O (R01900, EC 4.2.1.3). Catalysed by aconitate hydratase: ACO1, ACO2. Alternatively: Citrate <=> Isocitrate (R01324, EC 4.2.1.3). Catalysed by aconitate hydratase: ACO1, ACO2.
3) Isocitrate => 2-Oxoglutarate. Isocitrate + NADP+ <=> Oxalosuccinate + NADPH + H+ (R01899, EC 1.1.1.42). Catalysed by isocitrate dehydrogenase: IDH1 (104672972), IDH2 (104674338). Then: Oxalosuccinate <=> 2-Oxoglutarate + CO2 (R00268, EC 1.1.1.42). Catalysed by isocitrate dehydrogenase: IDH1, IDH2. Alternatively: Isocitrate + NADP+ <=> 2-Oxoglutarate + CO2 + NADPH + H+ (R00267, EC 1.1.1.42). Catalysed by isocitrate dehydrogenase: IDH1, IDH2. Alternatively: Isocitrate + NAD+ <=> 2-Oxoglutarate + CO2 + NADH + H+ (R00709, EC 1.1.1.41). Catalysed by isocitrate dehydrogenase (NAD+): IDH3G (104661175), IDH3A (104674376), IDH3B (104674627).
4) 2-Oxoglutarate + Enzyme N6-(lipoyl)lysine => [Dihydrolipoyllysine-residue succinyltransferase] S-succinyldihydrolipoyllysine. 2-Oxoglutarate + Thiamin diphosphate <=> 3-Carboxy-1-hydroxypropyl-ThPP + CO2 (R00621, EC 1.2.4.2). Catalysed by 2-oxoglutarate dehydrogenase E1 component: OGDH (104671151), OGDHL (104677708). Then: 3-Carboxy-1-hydroxypropyl-ThPP + Enzyme N6-(lipoyl)lysine <=> [Dihydrolipoyllysine-residue succinyltransferase] S-succinyldihydrolipoyllysine + Thiamin diphosphate (R03316, EC 1.2.4.2). Catalysed by 2-oxoglutarate dehydrogenase E1 component: OGDH, OGDHL. Alternatively: 2-Oxoglutarate + Enzyme N6-(lipoyl)lysine <=> [Dihydrolipoyllysine-residue succinyltransferase] S-succinyldihydrolipoyllysine + CO2 (R01700, EC 1.2.4.2). Catalysed by 2-oxoglutarate dehydrogenase E1 component: OGDH, OGDHL.
5) [Dihydrolipoyllysine-residue succinyltransferase] S-succinyldihydrolipoyllysine <=> Succinyl-CoA + Enzyme N6-(dihydrolipoyl)lysine. Succinyl-CoA + Enzyme N6-(dihydrolipoyl)lysine <=> CoA + [Dihydrolipoyllysine-residue succinyltransferase] S-succinyldihydrolipoyllysine (R02570, EC 2.3.1.61). Catalysed by 2-oxoglutarate dehydrogenase E2 component (dihydrolipoamide succinyltransferase): DLST (104677580).
6) Enzyme N6-(dihydrolipoyl)lysine <=> Enzyme N6-(lipoyl)lysine. Enzyme N6-(dihydrolipoyl)lysine + NAD+ <=> Enzyme N6-(lipoyl)lysine + NADH + H+ (R07618, EC 1.8.1.4). Catalysed by dihydrolipoyl dehydrogenase: DLD (104677414).
7) Succinyl-CoA <=> Succinate. GTP + Succinate + CoA <=> GDP + Orthophosphate + Succinyl-CoA (R00432, EC 6.2.1.4). Catalysed by succinyl-CoA synthetase alpha subunit: SUCLG1 (104665951); succinyl-CoA synthetase beta subunit: 104660507, 104661533, SUCLA2 (104662766), 104678622. Alternatively: ITP + Succinate + CoA <=> IDP + Orthophosphate + Succinyl-CoA (R00727, EC 6.2.1.4). Catalysed by succinyl-CoA synthetase alpha subunit: SUCLG1; succinyl-CoA synthetase beta subunit: 104660507, 104661533, SUCLA2, 104678622.
8) Succinate <=> Fumarate. Quinone + Succinate <=> Hydroquinone + Fumarate (R02164, EC 1.3.5.1). Catalysed by succinate dehydrogenase (ubiquinone) flavoprotein subunit: 104662045, SDHA (104668708); succinate dehydrogenase (ubiquinone) iron-sulfur subunit: SDHB (104669912); succinate dehydrogenase (ubiquinone) cytochrome b560 subunit: 104663917, SDHC (104665348), 104669001, 104675621; succinate dehydrogenase (ubiquinone) membrane anchor subunit: SDHD (104677354).
9) Fumarate <=> (S)-Malate. (S)-Malate <=> Fumarate + H2O (R01082, EC 4.2.1.2). Catalysed by fumarate hydratase, class II: 104656242, FH (104679203).
10) (S)-Malate <=> Oxaloacetate. (S)-Malate + NAD+ <=> Oxaloacetate + NADH + H+ (R00342, EC 1.1.1.37). Catalysed by malate dehydrogenase: MDH1 (104669214); malate dehydrogenase: 104663627, MDH2 (104681214).

Reaction sequence 2
1) Pyruvate + Thiamin diphosphate => 2-(alpha-Hydroxyethyl)thiamine diphosphate. Pyruvate + Thiamin diphosphate <=> 2-(alpha-Hydroxyethyl)thiamine diphosphate + CO2 (R00014, EC 1.2.4.1). Catalysed by pyruvate dehydrogenase E1 component subunit alpha: PDHA2 (104679850), PDHA1 (104682411); pyruvate dehydrogenase E1 component subunit beta: PDHB (104660196).
2) 2-(alpha-Hydroxyethyl)thiamine diphosphate + Enzyme N6-(lipoyl)lysine <=> [Dihydrolipoyllysine-residue acetyltransferase] S-acetyldihydrolipoyllysine + Thiamin diphosphate (R03270, EC 1.2.4.1). Catalysed by pyruvate dehydrogenase E1 component subunit alpha: PDHA2, PDHA1; pyruvate dehydrogenase E1 component subunit beta: PDHB.
3) [Dihydrolipoyllysine-residue acetyltransferase] S-acetyldihydrolipoyllysine <=> Acetyl-CoA + Enzyme N6-(dihydrolipoyl)lysine. Acetyl-CoA + Enzyme N6-(dihydrolipoyl)lysine <=> CoA + [Dihydrolipoyllysine-residue acetyltransferase] S-acetyldihydrolipoyllysine (R02569, EC 2.3.1.12). Catalysed by pyruvate dehydrogenase E2 component (dihydrolipoyllysine-residue acetyltransferase): DLAT (104677350).
- Alternative to steps 1-3: Pyruvate => Acetyl-CoA. Pyruvate + CoA + NAD+ <=> Acetyl-CoA + CO2 + NADH + H+ (R00209, EC 1.2.1.104). Catalysed by pyruvate dehydrogenase E1 component subunit alpha: PDHA2, PDHA1; pyruvate dehydrogenase E1 component subunit beta: PDHB; dihydrolipoyl dehydrogenase: DLD; pyruvate dehydrogenase E2 component (dihydrolipoyllysine-residue acetyltransferase): DLAT.
4) Enzyme N6-(dihydrolipoyl)lysine <=> Enzyme N6-(lipoyl)lysine. Reaction R07618 (DLD), as in step 6 of reaction sequence 1.

Further reactions
- Acetyl-CoA + Oxaloacetate <=> Citrate. ATP + Citrate + CoA <=> ADP + Orthophosphate + Acetyl-CoA + Oxaloacetate (R00352, EC 2.3.3.8). Catalysed by ATP citrate (pro-S)-lyase: ACLY (104680455), 115894939, 115894954.
- Oxaloacetate => Phosphoenolpyruvate. GTP + Oxaloacetate <=> GDP + Phosphoenolpyruvate + CO2 (R00431, EC 4.1.1.32). Catalysed by phosphoenolpyruvate carboxykinase (GTP): PCK2 (104662705), PCK1 (104663782).
- Oxaloacetate => Phosphoenolpyruvate. ITP + Oxaloacetate <=> IDP + Phosphoenolpyruvate + CO2 (R00726, EC 4.1.1.32). Catalysed by phosphoenolpyruvate carboxykinase (GTP): PCK2, PCK1.
- Pyruvate => Oxaloacetate. ATP + Pyruvate + HCO3- <=> ADP + Orthophosphate + Oxaloacetate (R00344, EC 6.4.1.1). Catalysed by pyruvate carboxylase: PC (104664756).

Name of this pathway: Citrate cycle (TCA cycle) - Rhinopithecus roxellana (golden snub-nosed monkey)
KEGG pathway rro00020
Class: Metabolism > Carbohydrate metabolism

Modules complete in this genome
- Citrate cycle, first carbon oxidation, oxaloacetate => 2-oxoglutarate (M00010)
- Citrate cycle, second carbon oxidation, 2-oxoglutarate => oxaloacetate (M00011)
- Gluconeogenesis, oxaloacetate => fructose-6P (M00003)
- Citrate cycle (TCA cycle, Krebs cycle) (M00009)
- Pyruvate oxidation, pyruvate => acetyl-CoA (M00307)
